Nitrotoluene degradation - Methanosarcina barkeri MS
KEGG pathway mby00633
Organism: Methanosarcina barkeri MS (Prokaryotes > Archaea > Methanobacteriota > Methanosarcina)
Derived from the reference map by orthology, which does not show that the pathway is active here.
Class: Metabolism > Xenobiotics biodegradation and metabolism

Reactions
Trinitrotoluene => 4-Hydroxylamino-2,6-dinitrotoluene. Trinitrotoluene + 2 NADPH + 2 H+ <=> 4-Hydroxylamino-2,6-dinitrotoluene + 2 NADP+ + H2O (R08014, EC 1.-.-.-). Catalysed by N-ethylmaleimide reductase: MSBRM_0621.
2,4-Diamino-6-nitrotoluene <=> 2,4-Diamino-6-hydroxylaminotoluene (R08034, EC 1.2.7.1, 1.2.7.4). Catalysed by pyruvate ferredoxin oxidoreductase alpha subunit: MSBRM_3494; pyruvate ferredoxin oxidoreductase beta subunit: MSBRM_1591, MSBRM_3495; pyruvate ferredoxin oxidoreductase delta subunit: MSBRM_3493; pyruvate ferredoxin oxidoreductase gamma subunit: MSBRM_3492; anaerobic carbon-monoxide dehydrogenase iron sulfur subunit: MSBRM_2316; anaerobic carbon-monoxide dehydrogenase catalytic subunit: MSBRM_1052, MSBRM_2317.
Trinitrotoluene => 4-Hydroxylamino-2,6-dinitrotoluene. Trinitrotoluene + 2 NADH + 2 H+ <=> 4-Hydroxylamino-2,6-dinitrotoluene + 2 NAD+ + H2O (R08017, EC 1.-.-.-). Catalysed by N-ethylmaleimide reductase: MSBRM_0621.
Trinitrotoluene => 2-Hydroxylamino-4,6-dinitrotoluene. Trinitrotoluene + 2 NADH + 2 H+ <=> 2-Hydroxylamino-4,6-dinitrotoluene + 2 NAD+ + H2O (R08042, EC 1.-.-.-). Catalysed by N-ethylmaleimide reductase: MSBRM_0621.

Compounds on the reference map, across all species
4-Cresol; (S)-Methylmalonate semialdehyde; 2,4-Dinitrotoluene; 2,4-Diaminotoluene; Trinitrotoluene; 4-Hydroxylamino-2,6-dinitrotoluene; 2-Hydroxylamino-4,6-dinitrotoluene; 4-Amino-2,6-dinitrotoluene; 2-Amino-4,6-dinitrotoluene; 2,4-Diamino-6-nitrotoluene; 2,6-Diamino-4-nitrotoluene; 2-Amino-4-nitrotoluene; 2,4-Diamino-6-hydroxylaminotoluene; 2,4,6-Triaminotoluene; 2,4,6-Trihydroxytoluene; 2,4-Dihydroxylamino-6-nitrotoluene; 4-Amino-2-hydroxylamino-6-nitrotoluene; 4,4',6,6'-Tetranitro-2,2'-azoxytoluene; 2,4',6,6'-Tetranitro-2',4-azoxytoluene; 2,2',6,6'-Tetranitro-4,4'-azoxytoluene; 2-Amino-5-hydroxyl-4-hydroxylamino-6-nitrotoluene; 4-Acetamido-2-amino-6-nitrotoluene; 4-Methyl-5-nitrocatechol; 2-Hydroxy-5-methylquinone; 2,4,5-Trihydroxytoluene; cis,cis-2,4-Dihydroxy-5-methyl-6-oxo-2,4-hexadienoate; 4-Amino-2-nitrotoluene

Related pathways
Valine, leucine and isoleucine degradation
